Menaquinone biosynthesis in Methanoculleus marisnigri JR1

Class: Quinol/quinone metabolism. Proteins placed by automatic annotation (unreviewed entries).

Other members. Genes: Memar_2408 (A3CY81)
